Pathway: Salivary secretion - Trichosurus vulpecula (common brushtail)
KEGG pathway tvp04970
Organism: Trichosurus vulpecula (common brushtail) (Eukaryotes > Animals > Mammals > other Metatheria)
The steps and any description are KEGG's general ones. This genome's genes are matched to them by orthology.
Class: Organismal Systems > Digestive system

[Interactions and regulation (reference wiring, genes placed by orthology)]
- L-Noradrenaline activates ADRB1/ADRB2/ADRB3 and ADRA1A/ADRA1B/ADRA1D.
- ADRB1/ADRB2/ADRB3 activates GNAS.
- GNAS activates ADCY1 group (ADCY1, ADCY3, ADCY4, ADCY5, ADCY6, ADCY7, ADCY8, ADCY9, 118838251 [ADCY2]).
- ADCY1 group activates 3',5'-Cyclic AMP.
- 3',5'-Cyclic AMP activates PRKACA/PRKACB/118838058 [PKA].
- PRKACA/PRKACB/118838058 [PKA] acts indirectly on VAMP2/118831873 [VAMP2].
- ADRA1A/ADRA1B/ADRA1D activates GNAQ.
- GNAQ activates PLCB2 group (PLCB2, PLCB1, PLCB4, PLCB3).
- PLCB2 group activates Diacylglycerol and D-myo-Inositol 1,4,5-trisphosphate.
- Diacylglycerol activates PRKCA/PRKCB/PRKCG.
- D-myo-Inositol 1,4,5-trisphosphate activates ITPR1/ITPR2/ITPR3.
- Acetylcholine activates CHRM3.
- CHRM3 activates GNAQ.
- Calcium cation activates CALM1 group (CALM1, CALML4, CALML6, CALM3, CALM2, 118831351 [CALM], 118834006 [CALM], 118840414 [CALM], 118843074 [CALM], 118850235 [CALM], 118850478 [CALM]).
- Calcium cation acts indirectly on KCNN4, KCNMA1, BEST2 and AQP5.
- CALM1 group activates NOS1.
- NOS1 activates Nitric oxide.
- Nitric oxide activates GUCY1A2 group (GUCY1A2, GUCY1A1, GUCY1B1, 118836689 [GUCY1B]).
- GUCY1A2 group activates 3',5'-Cyclic GMP.
- 3',5'-Cyclic GMP activates PRKG2.
- PRKG2 activates CD38/BST1.
- CD38/BST1 activates Cyclic ADP-ribose.
- Cyclic ADP-ribose activates RYR3.
- AQP5 changes state to AQP5.

[Genes]
- CD38 (118853509): ADP-ribosyl cyclase/cyclic ADP-ribose hydrolase 1 [K01242; EC 3.2.2.6, 2.4.99.20]
- FXYD2 (118840124): sodium/potassium-transporting ATPase subunit gamma (FXYD domain-containing ion transport regulator 2) [K01538]
- ATP1A3 (118838956): sodium/potassium-transporting ATPase subunit alpha [K01539; EC 7.2.2.13]
- 118848815: sodium/potassium-transporting ATPase subunit alpha [K01539; EC 7.2.2.13]
- 118849162: sodium/potassium-transporting ATPase subunit alpha [K01539; EC 7.2.2.13]
- ATP1A1 (118858708): sodium/potassium-transporting ATPase subunit alpha [K01539; EC 7.2.2.13]
- ATP1B1 (118845557): sodium/potassium-transporting ATPase subunit beta [K01540]
- ATP1B3 (118848840): sodium/potassium-transporting ATPase subunit beta [K01540]
- ATP1B2 (118855781): sodium/potassium-transporting ATPase subunit beta [K01540]
- CALM1 (118828114): (RefSeq) LOW QUALITY PROTEIN: calmodulin-1 [K02183]
- CALML4 (118828843): (RefSeq) calmodulin-like protein 4 [K02183]
- 118831351: calmodulin-1-like [K02183]
- 118834006: calmodulin-1-like [K02183]
- CALML6 (118835477): (RefSeq) calmodulin-like protein 6 [K02183]
- CALM3 (118840117): (RefSeq) calmodulin-3 [K02183]
- 118840414: calmodulin-1-like [K02183]
- CALM2 (118842940): (RefSeq) calmodulin-2 [K02183]
- 118843074: neo-calmodulin-like [K02183]
- 118850235: calmodulin-1-like [K02183]
- 118850478: calmodulin-A-like [K02183]
- PRKCA (118849188): classical protein kinase C alpha type [K02677; EC 2.7.11.13]
- CHRM3 (118846717): muscarinic acetylcholine receptor M3 [K04131]
- ADRA1A (118842894): adrenergic receptor alpha-1A [K04135]
- ADRA1B (118843638): adrenergic receptor alpha-1B [K04136]
- ADRA1D (118845098): adrenergic receptor alpha-1D [K04137]
- ADRB1 (118830258): adrenergic receptor beta-1 [K04141]
- ADRB2 (118840830): adrenergic receptor beta-2 [K04142]
- ADRB3 (118843817): adrenergic receptor beta-3 [K04143]
- 118838058: protein kinase A [K04345; EC 2.7.11.11]
- PRKACA (118847966): protein kinase A [K04345; EC 2.7.11.11]
- PRKACB (118848983): protein kinase A [K04345; EC 2.7.11.11]
- GNAS (118840956): guanine nucleotide-binding protein G(s) subunit alpha [K04632]
- GNAQ (118831200): guanine nucleotide-binding protein G(q) subunit alpha [K04634]
- KCNMA1 (118829136): potassium large conductance calcium-activated channel subfamily M alpha member 1 [K04936]
- KCNN4 (118839564): potassium intermediate/small conductance calcium-activated channel subfamily N member 4 [K04945]
- ITPR1 (118830947): (RefSeq) inositol 1,4,5-trisphosphate receptor type 1 isoform X1 [K04958]
- ITPR2 (118849843): inositol 1,4,5-triphosphate receptor type 2 [K04959]
- ITPR3 (118856813): (RefSeq) inositol 1,4,5-trisphosphate receptor type 3 [K04960]
- RYR3 (118829804): ryanodine receptor 3 [K04963]
- 118851598: transient receptor potential cation channel subfamily V member 6 [K04975]
- SLC9A1 (118839303): (RefSeq) sodium/hydrogen exchanger 1 [K05742]
- ATP2B2 (118831261): P-type Ca2+ transporter type 2B [K05850; EC 7.2.2.10]
- ATP2B3 (118833090): P-type Ca2+ transporter type 2B [K05850; EC 7.2.2.10]
- 118843627: P-type Ca2+ transporter type 2B [K05850; EC 7.2.2.10]
- ATP2B4 (118845510): P-type Ca2+ transporter type 2B [K05850; EC 7.2.2.10]
- 118851194: P-type Ca2+ transporter type 2B [K05850; EC 7.2.2.10]
- 118851336: P-type Ca2+ transporter type 2B [K05850; EC 7.2.2.10]
- ATP2B1 (118852264): P-type Ca2+ transporter type 2B [K05850; EC 7.2.2.10]
- PLCB2 (118828622): phosphatidylinositol phospholipase C, beta [K05858; EC 3.1.4.11]
- PLCB1 (118841591): phosphatidylinositol phospholipase C, beta [K05858; EC 3.1.4.11]
- PLCB4 (118843823): phosphatidylinositol phospholipase C, beta [K05858; EC 3.1.4.11]
- PLCB3 (118853803): phosphatidylinositol phospholipase C, beta [K05858; EC 3.1.4.11]
- ADCY1 (118831094): adenylate cyclase type 1 [K08041; EC 4.6.1.1]
- 118838251: adenylate cyclase 2 [K08042; EC 4.6.1.1]
- ADCY3 (118841840): adenylate cyclase type 3 [K08043; EC 4.6.1.1]
- ADCY4 (118830153): adenylate cyclase type 4 [K08044; EC 4.6.1.1]
- ADCY5 (118837516): adenylate cyclase type 5 [K08045; EC 4.6.1.1]
- ADCY6 (118850104): adenylate cyclase type 6 isoform X1 [K08046; EC 4.6.1.1]
- ADCY7 (118844654): adenylate cyclase type 7 [K08047; EC 4.6.1.1]
- ADCY8 (118854947): adenylate cyclase type 8 [K08048; EC 4.6.1.1]
- ADCY9 (118830945): adenylate cyclase type 9 isoform X1 [K08049; EC 4.6.1.1]
- AQP5 (118851804): aquaporin-5 [K09867]
- SLC12A2 (118833582): (RefSeq) solute carrier family 12 member 2 [K10951]
- GUCY1A2 (118838034): guanylate cyclase soluble subunit alpha-2 [K12318; EC 4.6.1.2]
- GUCY1A1 (118852666): guanylate cyclase soluble subunit alpha-1 [K12318; EC 4.6.1.2]
- 118836689: guanylate cyclase soluble subunit beta [K12319; EC 4.6.1.2]
- GUCY1B1 (118854529): guanylate cyclase soluble subunit beta-1 [K12319; EC 4.6.1.2]
- 118848310: lactoperoxidase [K12550; EC 1.11.1.7]
- NOS1 (118833681): nitric-oxide synthase, brain [K13240; EC 1.14.13.39]
- 118831873: vesicle-associated membrane protein 2 [K13504]
- VAMP2 (118858833): vesicle-associated membrane protein 2 [K13504]
- SLC4A2 (118850637): solute carrier family 4 (anion exchanger), member 2 [K13855]
- BEST2 (118834044): bestrophin-2 [K13879]
- CST3 (118842946): cystatin-C [K13899]
- MUC5AC (118855248): mucin-5 [K13908]
- DMBT1 (118828547): deleted in malignant brain tumors 1 protein [K13912]
- 118829577: deleted in malignant brain tumors 1 protein [K13912]
- BST1 (118855327): ADP-ribosyl cyclase/cyclic ADP-ribose hydrolase 2 [K18152; EC 3.2.2.6, 2.4.99.20]
- PRKG2 (118854078): cGMP-dependent protein kinase 2 [K19477; EC 2.7.11.12]
- PRKCB (118831716): classical protein kinase C beta type [K19662; EC 2.7.11.13]
- PRKCG (118839200): classical protein kinase C gamma type [K19663; EC 2.7.11.13]
